Pectin biosynthesis in Nicotiana tabacum

Class: Glycan metabolism. Proteins placed by automatic annotation (unreviewed entries).

Other members. Genes: IRX8 (I1Z1X4), LOC107762218 (A0A1S3X8C5), LOC107762526 (A0A1S3X8N1), LOC107765771 (A0A1S3XJC3), LOC107767695 (A0A1S3XQM8), LOC107776423 (A0A1S3YID8), LOC107777394 (A0A1S3YKY2), LOC107777433 (A0A1S3YL23), LOC107780375 (A0A1S3YW65), LOC107781612 (A0A1S3Z062), LOC107785217 (A0A1S3ZBX6), LOC107791445 (A0A1S3ZXG3), LOC107793232 (A0A1S4A2W7), LOC107793408 (A0A1S4A3S7), LOC107793533 (A0A1S4A3Z7), LOC107804064 (A0A1S4B367), LOC107806026 (A0A1S4B9M5), LOC107807400 (A0A1S4BEI1), LOC107809782 (A0A1S4BM46), LOC107812714 (A0A1S4BWS4), LOC107814227 (A0A1S4C1P9), LOC107814549 (A0A1S4C2T4), LOC107815094 (A0A1S4C4K0), LOC107818097 (A0A1S4CEY5), LOC107819485 (A0A1S4CIS7), LOC107823417 (A0A1S4CWN1), LOC107824872 (A0A1S4D1G7), LOC107826270 (A0A1S4D614), LOC107827687 (A0A1S4DA82), LOC107827810 (A0A1S4DAM5), LOC107832467 (A0A1S4DQV1), LOC107832564 (A0A1S4DR51)
